CDP-diacylglycerol biosynthesis in Raphidocelis subcapitata

Class: Phospholipid metabolism. Proteins placed by automatic annotation (unreviewed entries).

Sub-pathway: CDP-diacylglycerol from sn-glycerol 3-phosphate
Step 1 of 3: glycerol-3-phosphate 1-O-acyltransferase (EC 2.3.1.15). Genes: Rsub_09600 (A0A2V0PC58)
  sn-glycerol 3-phosphate + an acyl-CoA = a 1-acyl-sn-glycero-3-phosphate + CoA [RHEA:15325]
Step 3 of 3: phosphatidate cytidylyltransferase (EC 2.7.7.41). Genes: Rsub_01640 (A0A2V0NNE9), Rsub_02718 (A0A2V0NTL3), Rsub_10096 (A0A2V0PJ60)
  a 1,2-diacyl-sn-glycero-3-phosphate + CTP + H(+) = a CDP-1,2-diacyl-sn-glycerol + diphosphate [RHEA:16229]

Not placed at a step:
Other members. Genes: Rsub_02042 (A0A2V0NV77)
